Serratia marcescens SOLR4
=========================

Carbohydrate-active enzymes of this genome, by CAZy family (locus or protein name [GenBank protein]).
Taxonomy ID: 615
Lineage: cellular organisms; Bacteria; Pseudomonadati; Pseudomonadota; Gammaproteobacteria; Enterobacterales; Yersiniaceae; Serratia
Glycoside Hydrolases (GH) in 42 proteins; GlycosylTransferases (GT) in 47 proteins; Carbohydrate Esterases (CE) in 2 proteins; Auxiliary Activitys (AA) in 2 proteins; Carbohydrate-Binding Modules (CBM) in 12 proteins

GH1 (4): C0558_21835 [AUO04285.1]; C0558_05900 [AUO01335.1]; C0558_07280 [AUO01594.1]; C0558_09635 [AUO02013.1]
GH2 (1): C0558_18265 (LacZ) [AUO03611.1]
GH3 (3): C0558_22905 [AUO04485.1]; C0558_03125 [AUO00832.1]; C0558_24665 [AUO04810.1]
GH4 (1): C0558_11730 [AUO02406.1]
GH8 (1): C0558_09520 [AUO04921.1]
GH13 (2): C0558_07430 (TreC) [AUO01623.1]; C0558_03010 [AUO00810.1]
GH18 (2): C0558_20625 [AUO04052.1]; C0558_09585 [AUO02005.1]
GH18+CBM12 (1): C0558_03955 [AUO00981.1]
GH18+CBM5 (1): C0558_16455 [AUO03286.1]
GH20 (2): C0558_03910 [AUO00972.1]; C0558_07410 [AUO01619.1]
GH23 (5): C0558_13405 [AUO02719.1]; C0558_15520 [AUO03105.1]; C0558_13570 [AUO02745.1]; C0558_06670 [AUO04894.1]; C0558_23595 [AUO04613.1]
GH23+CBM50+CBM50 (1): C0558_05570 [AUO01281.1]
GH24 (3): C0558_00840 [AUO00401.1]; C0558_00455 [AUO00333.1]; C0558_05700 [AUO01301.1]
GH31 (1): C0558_15770 [AUO03153.1]
GH32 (2): C0558_23870 [AUO04663.1]; C0558_13460 [AUO04956.1]
GH73 (1): C0558_19520 (FlgJ) [AUO03845.1]
GH77 (1): C0558_11510 [AUO02364.1]
GH102 (1): C0558_14735 [AUO02960.1]
GH103 (2): C0558_16850 [AUO03354.1]; C0558_20490 [AUO05029.1]
GH186 (1): C0558_00235 (MdoG) [AUO00292.1]
GHnc (3): C0558_19025 [AUO03753.1]; C0558_08465 [AUO01807.1]; C0558_00030 [AUO00254.1]
GT1 (1): C0558_06515 [AUO01450.1]
GT2 (13): C0558_19875 [AUO03912.1]; C0558_22380 [AUO04388.1]; C0558_10590 [AUO02192.1]; C0558_09530 (BcsA) [AUO01995.1]; C0558_19890 [AUO03915.1]; C0558_10550 [AUO02184.1]; C0558_18355 [AUO03629.1]; C0558_19885 [AUO03914.1]; C0558_19865 [AUO03910.1]; C0558_23480 [AUO04590.1]; C0558_00230 [AUO00291.1]; C0558_20200 [AUO05023.1]; C0558_01900 [AUO00602.1]
GT4 (8): C0558_10570 [AUO02188.1]; C0558_01995 [AUO00618.1]; C0558_10600 [AUO02194.1]; C0558_01965 [AUO04850.1]; C0558_01985 [AUO00616.1]; C0558_19870 [AUO03911.1]; C0558_01885 [AUO00599.1]; C0558_10565 [AUO02187.1]
GT4+GT4 (1): C0558_01880 [AUO00598.1]
GT5 (1): C0558_11430 [AUO02349.1]
GT9 (5): C0558_10605 [AUO02195.1]; C0558_10585 [AUO02191.1]; C0558_10560 [AUO02186.1]; C0558_10610 [AUO02196.1]; C0558_10575 (RfaQ) [AUO02189.1]
GT19 (1): C0558_14910 [AUO02991.1]
GT20 (1): C0558_07205 (fragment) [AUO01579.1]
GT26 (1): C0558_09410 [AUO01974.1]
GT28 (1): C0558_06260 (MurG) [AUO01402.1]
GT30 (1): C0558_10555 [AUO02185.1]
GT35 (2): C0558_11505 [AUO02363.1]; C0558_11435 [AUO02350.1]
GT51 (4): C0558_13860 (MrcB) [AUO02798.1]; C0558_11625 [AUO02386.1]; C0558_12975 [AUO02637.1]; C0558_14810 (PbpC) [AUO02975.1]
GT56 (1): C0558_09420 [AUO01976.1]
GT83 (1): C0558_23465 [AUO04588.1]
GT119 (2): C0558_06265 [AUO01403.1]; C0558_04105 [AUO01004.1]
GT120 (1): C0558_09415 [AUO01975.1]
GT121 (1): C0558_10595 [AUO02193.1]
GTnc (1): C0558_22375 [AUO04387.1]
CE9 (1): C0558_03940 [AUO00978.1]
CE11 (1): C0558_06230 (LpxC) [AUO01396.1]
AA10 (1): C0558_16445 [AUO03284.1]
AA10+CBM73 (1): C0558_04555 [AUO01090.1]
CBM34+GH13 (1): C0558_04905 [AUO01154.1]
CBM48+GH13 (2): C0558_11420 [AUO02347.1]; C0558_11415 [AUO02346.1]
CBM50 (4): C0558_05945 [AUO01341.1]; C0558_20055 [AUO03947.1]; C0558_14370 [AUO02894.1]; C0558_20395 [AUO04009.1]
CBM50+CBM50 (1): C0558_07980 [AUO01722.1]